Pathway: Glycerophospholipid metabolism - Bordetella holmesii ATCC 51541
KEGG pathway bho00564
Organism: Bordetella holmesii ATCC 51541 (Prokaryotes > Bacteria > Betaproteobacteria > Bordetella)
Genes are placed on KEGG's reference pathway by orthology. The organism may not use every step.
Class: Metabolism > Lipid metabolism

## Phosphatidylethanolamine (PE) biosynthesis, PA => PS => PE (module M00093, complete in this genome)
(1) Phosphatidate => CDP-diacylglycerol. CTP + Phosphatidate <=> Diphosphate + CDP-diacylglycerol (R01799, EC 2.7.7.41). Catalysed by phosphatidate cytidylyltransferase: D560_3497.
(2) CDP-diacylglycerol => Phosphatidylserine. CDP-diacylglycerol + L-Serine <=> CMP + Phosphatidylserine (R01800, EC 2.7.8.8). Catalysed by CDP-diacylglycerol---serine O-phosphatidyltransferase: pssA (D560_3374).
(3) Phosphatidylserine => Phosphatidylethanolamine. Phosphatidylserine <=> Phosphatidylethanolamine + CO2 (R02055, EC 4.1.1.65). Catalysed by phosphatidylserine decarboxylase: psd (D560_3596).

## Further reactions
  1,2-Diacyl-sn-glycerol => Phosphatidate. ATP + 1,2-Diacyl-sn-glycerol <=> ADP + Phosphatidate (R02240, EC 2.7.1.107). Catalysed by diacylglycerol kinase (ATP): D560_0376.
  Phosphatidylcholine => Choline phosphate + 1,2-Diacyl-sn-glycerol. Phosphatidylcholine + H2O <=> 1,2-Diacyl-sn-glycerol + Choline phosphate (R01312, EC 3.1.4.3). Catalysed by phospholipase C: D560_2266, D560_2267, D560_3305.
  sn-Glycero-3-phosphocholine => sn-Glycerol 3-phosphate + Choline. sn-Glycero-3-phosphocholine + H2O <=> Choline + sn-Glycerol 3-phosphate (R01030, EC 3.1.4.46). Catalysed by glycerophosphoryl diester phosphodiesterase: D560_3690.
  sn-Glycerol 3-phosphate <=> Glycerone phosphate. sn-Glycerol 3-phosphate + NAD+ <=> Glycerone phosphate + NADH + H+ (R00842, EC 1.1.1.94). Catalysed by glycerol-3-phosphate dehydrogenase (NAD(P)+): D560_1151.
  1-Acyl-sn-glycerol 3-phosphate => Phosphatidate. Phosphatidate + CoA <=> 1-Acyl-sn-glycerol 3-phosphate + Acyl-CoA (R02241, EC 2.3.1.51). Catalysed by 1-acyl-sn-glycerol-3-phosphate acyltransferase: D560_1033, D560_1969.
  sn-Glycerol 3-phosphate <=> Glycerone phosphate. sn-Glycerol 3-phosphate + NADP+ <=> Glycerone phosphate + NADPH + H+ (R00844, EC 1.1.1.94). Catalysed by glycerol-3-phosphate dehydrogenase (NAD(P)+): D560_1151.
  sn-Glycerol 3-phosphate <=> Glycerone phosphate. sn-Glycerol 3-phosphate + FAD <=> Glycerone phosphate + FADH2 (R00848, EC 1.1.5.3). Catalysed by glycerol-3-phosphate dehydrogenase: D560_3748.
  sn-Glycerol 3-phosphate => 1-Acyl-sn-glycerol 3-phosphate. Acyl phosphate + sn-Glycerol 3-phosphate <=> 1-Acyl-sn-glycerol 3-phosphate + Orthophosphate (R12241, EC 2.3.1.275). Catalysed by acyl phosphate:glycerol-3-phosphate acyltransferase: plsY (D560_3706).
  Phosphatidylethanolamine => Ethanolamine phosphate + 1,2-Diacyl-sn-glycerol. Phosphatidylethanolamine + H2O <=> 1,2-Diacyl-sn-glycerol + Ethanolamine phosphate (R02052, EC 3.1.4.3). Catalysed by phospholipase C: D560_2266, D560_2267, D560_3305.
  sn-Glycero-3-phosphoethanolamine => Ethanolamine + sn-Glycerol 3-phosphate. sn-Glycero-3-phosphoethanolamine + H2O <=> Ethanolamine + sn-Glycerol 3-phosphate (R01470, EC 3.1.4.46). Catalysed by glycerophosphoryl diester phosphodiesterase: D560_3690.
  CDP-diacylglycerol => Phosphatidylglycerophosphate. CDP-diacylglycerol + sn-Glycerol 3-phosphate <=> CMP + Phosphatidylglycerophosphate (R01801, EC 2.7.8.5). Catalysed by CDP-diacylglycerol---glycerol-3-phosphate 3-phosphatidyltransferase: pgsA (D560_2971).
  Phosphatidylglycerophosphate => Phosphatidylglycerol. Phosphatidylglycerophosphate + H2O <=> Phosphatidylglycerol + Orthophosphate (R02029, EC 3.1.3.27). Catalysed by phosphatidylglycerophosphatase A: D560_0380.
  Phosphatidylglycerol => 1,2-Diacyl-sn-glycerol + 1,2-Diacyl-sn-glycerol. Phosphatidylglycerol + H2O <=> 1,2-Diacyl-sn-glycerol + sn-Glycerol 3-phosphate (R02027, EC 3.1.4.3). Catalysed by phospholipase C: D560_2266, D560_2267, D560_3305.
  Phosphatidylglycerol => Cardiolipin. 2 Phosphatidylglycerol <=> Cardiolipin + Glycerol (R07390, EC 2.7.8.-). Catalysed by cardiolipin synthase A/B: D560_2662, D560_2663, D560_0111, D560_1305.
  Phosphatidylglycerol => Cardiolipin. Phosphatidylglycerol + Phosphatidylethanolamine <=> Cardiolipin + Ethanolamine (R11062, EC 2.7.8.-). Catalysed by cardiolipin synthase C: D560_1068.

## Modules complete in this genome
  Phosphatidylethanolamine (PE) biosynthesis, PA => PS => PE (M00093)
